Glutathione biosynthesis in Sulfitobacter mediterraneus

Class: Sulfur metabolism. Proteins placed by automatic annotation (unreviewed entries).

Sub-pathway: glutathione from L-cysteine and L-glutamate
Step 2 of 2: glutathione synthase (EC 6.3.2.3). Genes: gshB (PM02_04215, A0A061ST25)
  gamma-L-glutamyl-L-cysteine + glycine + ATP = glutathione + ADP + phosphate + H(+) [RHEA:13557]
